Arginine and proline metabolism in Pseudomonas resinovorans NBRC 106553
Subsystem of EMBL GEMs Pseudomonas resinovorans NBRC 106553, a genome-scale metabolic model of Pseudomonas resinovorans NBRC 106553. It holds 43 reactions and 55 genes.
The model file names no subsystems; reactions are grouped by the subsystem or pathway that their identifiers have in BiGG, VMH, KEGG or MetaCyc, so a group may be only a fragment of its pathway.

- N2-Acetyl-L-ornithine + H2O -> Acetate + Ornithine in the cytosol. Acetylornithine deacetylase (EC 3.5.1.16), encoded by WP_016491906.1 or WP_016495280.1.
- Carbamoyl phosphate + Ornithine <-> L-Citrulline + H+ + Phosphate in the cytosol. Ornithine carbamoyltransferase (EC 2.1.3.3), encoded by WP_016494193.1 or WP_016495247.1.
- L-Aspartate + ATP + L-Citrulline -> AMP + N(omega)-(L-Arginino)succinate + H+ + Diphosphate in the cytosol. Argininosuccinate synthase (EC 6.3.4.5), encoded by WP_016494182.1.
- N(omega)-(L-Arginino)succinate <-> L-Arginine + Fumarate in the cytosol. Argininosuccinate lyase (EC 4.3.2.1), encoded by WP_016495335.1.
- L-Arginine + H+ -> Agmatine + CO2 in the cytosol. Arginine decarboxylase (EC 4.1.1.19), encoded by WP_016493540.1 or WP_016494944.1.
- Agmatine + H2O -> Putrescine + Urea in the cytosol. Agmatinase (EC 3.5.3.11), encoded by WP_016490448.1 or WP_016494206.1.
- 2-Oxoglutarate + Putrescine -> 4-Aminobutanal + L-Glutamate in the cytosol. Putrescine Transaminase (EC 2.6.1.82), no gene assigned.
- 4-Aminobutanal + H2O + NAD+ -> 4-Aminobutanoate + 2 H+ + NADH in the cytosol. Aminobutyraldehyde dehydrogenase (EC 1.2.1.3), encoded by WP_016491891.1 or WP_016494205.1 or WP_016494459.1.
- 4-Aminobutanoate + 2-Oxoglutarate -> L-Glutamate + Succinic semialdehyde in the cytosol. 4-aminobutyrate transaminase (EC 2.6.1.19), encoded by WP_016490069.1 or WP_016495464.1.
- Acetyl-CoA + L-Glutamate -> N-Acetyl-L-glutamate + CoA + H+ in the cytosol. N-acetylglutamate synthase (EC 2.3.1.1), encoded by WP_016491021.1 or WP_016492405.1 or WP_016495279.1.
- N-Acetyl-L-glutamate + ATP -> N-Acetyl-L-glutamyl 5-phosphate + ADP in the cytosol. Acetylglutamate kinase (EC 2.7.2.8), encoded by WP_016495378.1.
- N-Acetyl-L-glutamate 5-semialdehyde + NADP+ + Phosphate <-> N-Acetyl-L-glutamyl 5-phosphate + H+ + NADPH in the cytosol. N-acetyl-g-glutamyl-phosphate reductase (EC 1.2.1.38), encoded by WP_016490511.1.
- N2-Acetyl-L-ornithine + 2-Oxoglutarate <-> N-Acetyl-L-glutamate 5-semialdehyde + L-Glutamate in the cytosol. Acetylornithine transaminase (EC 2.6.1.11), encoded by WP_016490430.1 or WP_016494107.1.
- N-Acetyl-L-glutamate 5-semialdehyde + H2O -> Acetate + L-Glutamate 5-semialdehyde in the cytosol. N-acetylornithine deacetylase, encoded by WP_016491906.1.
- L-Glutamate 5-semialdehyde -> 1-Pyrroline-5-carboxylate + H+ + H2O in the cytosol. L-glutamate 5-semialdehyde dehydratase (spontaneous), spontaneous (no gene).
- 1-Pyrroline-5-carboxylate + 2 H2O + NAD+ -> L-Glutamate + H+ + NADH in the cytosol. 1-pyrroline-5-carboxylate dehydrogenase (EC 1.5.1.12), encoded by WP_016491889.1.
- ATP + L-Glutamate -> ADP + L-Glutamate 5-phosphate in the cytosol. Glutamate 5-kinase (EC 2.7.2.11), encoded by WP_016490859.1.
- L-Glutamate 5-phosphate + H+ + NADPH -> L-Glutamate 5-semialdehyde + NADP+ + Phosphate in the cytosol. Glutamate-5-semialdehyde dehydrogenase (EC 1.2.1.41), encoded by WP_016490727.1.
- L-Glutamate + 2-keto-4-methylthiobutyrate -> 2-Oxoglutarate + L-Methionine in the cytosol. 2-keto-4-methylthiobutyrate transamination (EC 2.6.1.5, 2.6.1.57), encoded by WP_016491921.1 or WP_016492644.1.
- 2-Oxoglutarate + Ornithine -> L-Glutamate + L-Glutamate 5-semialdehyde in the cytosol. Ornithine transaminase (EC 2.6.1.13), encoded by WP_016490430.1.
- 2-Oxoglutarate + N2-Succinyl-L-ornithine -> L-Glutamate + N2-Succinyl-L-glutamate 5-semialdehyde in the cytosol. Succinylornithine transaminase (EC 2.6.1.81), encoded by WP_016494107.1.
- H2O + NAD+ + N2-Succinyl-L-glutamate 5-semialdehyde -> 2 H+ + NADH + N2-Succinyl-L-glutamate in the cytosol. Succinylglutamic semialdehyde dehydrogenase (EC 1.2.1.71), encoded by WP_016494104.1.
- H2O + N2-Succinyl-L-glutamate -> L-Glutamate + Succinate in the cytosol. Succinylglutamate desuccinylase (EC 3.5.1.96), encoded by WP_016494101.1.
- 1-Pyrroline-5-carboxylate + 2 H+ + NADPH -> NADP+ + L-Proline in the cytosol. Pyrroline-5-carboxylate reductase (EC 1.5.1.2), encoded by WP_016490232.1.
- FAD + L-Proline -> 1-Pyrroline-5-carboxylate + FADH2 + H+ in the cytosol. Proline dehydrogenase (EC 1.5.99.8), encoded by WP_016491889.1.
- H2O + NAD+ + Succinic semialdehyde -> 2 H+ + NADH + Succinate in the cytosol. Succinate-semialdehyde dehydrogenase (NAD) (EC 1.2.1.24), encoded by WP_016490068.1 or WP_016491497.1 or WP_016491644.1 or WP_016492522.1 or WP_016492990.1.
- H2O + NADP+ + Succinic semialdehyde -> 2 H+ + NADPH + Succinate in the cytosol. Succinate-semialdehyde dehydrogenase (NADP) (EC 1.2.1.79), encoded by WP_016490068.1 or WP_016491497.1 or WP_016492522.1 or WP_016492990.1.
- S-Adenosylmethioninamine + Putrescine -> 5-Methylthioadenosine + H+ + Spermidine in the cytosol. Spermidine synthase (EC 2.5.1.16), encoded by WP_016492633.1 or WP_016493598.1.
- 5-Methylthioadenosine + Phosphate -> Adenine + 5-Methylthio-5-deoxy-D-ribose 1-phosphate in the cytosol. 5  methylthioadenosine phosphorylase (EC 2.4.2.28), encoded by WP_016492053.1.
- 5-Methylthio-5-deoxy-D-ribose 1-phosphate <-> 5-Methylthio-5-deoxy-D-ribulose 1-phosphate in the cytosol. 5-methylthioribose-1-phosphate isomerase (EC 5.3.1.23), encoded by WP_016493787.1.
- 5-Methylthio-5-deoxy-D-ribulose 1-phosphate -> H2O + 2,3-diketo-5-methylthio-1-phosphopentane in the cytosol. 5-Methylthio-5-deoxy-D-ribulose 1-phosphate dehydratase (EC 4.2.1.109), no gene assigned.
- 3 H2O + 2,3-diketo-5-methylthio-1-phosphopentane -> Formate + 6 H+ + Phosphate + 2-keto-4-methylthiobutyrate in the cytosol. 2 3 diketo 5 methylthio 1 phosphopentane degradation reaction, no gene assigned.
- L-Arginine + Pyruvate <-> L-Alanine + 2-Oxoarginine in the cytosol. L Arginine pyruvate transaminase (EC 2.6.1.84), encoded by WP_016493900.1.
- H+ + 2-Oxoarginine -> CO2 + 4-Guanidinobutanal in the cytosol. Oxoarginine decarboxylase (EC 4.1.1.75), encoded by WP_016492359.1.
- H2O + NAD+ + 4-Guanidinobutanal -> 2 H+ + NADH + 4 Guanidinobutanoate in the cytosol. 4 Guanidinobutanoate (EC 1.2.1.54), encoded by WP_016495369.1.
- H2O + 4 Guanidinobutanoate -> 4-Aminobutanoate + Urea in the cytosol. 4-Guanidinobutanoate amidinohydrolase (EC 3.5.3.7), encoded by WP_016491821.1.
- L-Arginine + Succinyl-CoA -> CoA + H+ + N2-Succinyl-L-arginine in the cytosol. Arginine succinyltransferase (EC 2.3.1.109), encoded by WP_016494105.1 and WP_016494106.1.
- 2 H+ + 2 H2O + N2-Succinyl-L-arginine -> CO2 + 2 Ammonium + N2-Succinyl-L-ornithine in the cytosol. Succinylarginine dihydrolase (EC 3.5.3.23), encoded by WP_016494103.1.
- Ornithine -> Ammonium + L-Proline in the cytosol. Ornithine cyclodeaminase (EC 4.3.1.12), encoded by WP_016491034.1 or WP_016495003.1.
- H+ + Ornithine -> CO2 + Putrescine in the cytosol. Ornithine Decarboxylase (EC 4.1.1.17), encoded by WP_016490913.1.
- S-Adenosyl-L-methionine + H+ -> S-Adenosylmethioninamine + CO2 in the cytosol. Adenosylmethionine decarboxylase (EC 4.1.1.50), encoded by WP_041770114.1.
- H2O + L-Prolinylglycine -> Glycine + L-Proline in the cytosol. Aminopeptidase (pro-gly), encoded by WP_016491053.1 or WP_016491977.1.
- 2 ATP + L-Glutamine + H2O + Bicarbonate -> 2 ADP + Carbamoyl phosphate + L-Glutamate + 2 H+ + Phosphate in the cytosol. Carbamoyl-phosphate synthase (glutamine-hydrolysing) (EC 6.3.5.5), encoded by WP_016494818.1 or (WP_016494782.1 and WP_016494784.1).

Genes: WP_016490069.1, WP_016495464.1, WP_016491891.1, WP_016494205.1, WP_016494459.1, WP_016495378.1, WP_016491021.1, WP_016492405.1, WP_016495279.1, WP_016491906.1, WP_016495280.1, WP_016490430.1, WP_016494107.1, WP_041770114.1, WP_016490448.1, WP_016494206.1, WP_016490511.1, WP_016491053.1, WP_016491977.1, WP_016493540.1, WP_016494944.1, WP_016495335.1, WP_016494182.1, WP_016493900.1, WP_016494105.1, WP_016494106.1, WP_016494818.1, WP_016494782.1, WP_016494784.1, WP_016490727.1, WP_016495369.1, WP_016490859.1, WP_016491821.1, WP_016492053.1, WP_016493787.1, WP_016492359.1, WP_016494193.1, WP_016495247.1, WP_016491034.1, WP_016495003.1, WP_016490913.1, WP_016491889.1, WP_016490232.1, WP_016494103.1, WP_016494101.1, WP_016494104.1, WP_016492633.1, WP_016493598.1, WP_016490068.1, WP_016491497.1, WP_016491644.1, WP_016492522.1, WP_016492990.1, WP_016491921.1, WP_016492644.1